Organism: Glaucomycena venus. Proteins placed by automatic annotation (unreviewed entries).

Other members. Genes: MVEN_02270200 (A0A8H6X4N3), MVEN_01895100 (A0A8H6XFW8), MVEN_01546600 (A0A8H6XX11)

Pathway: sphingolipid metabolism (lipid metabolism) in Glaucomycena venus.
